Bacterial chemotaxis - Treponema rectale
KEGG pathway trc02030
Organism: Treponema rectale (Prokaryotes > Bacteria > Spirochaetota > Treponema)
Derived from the reference map by orthology, which does not show that the pathway is active here.
Class: Cellular Processes > Cell motility

[Interactions and regulation (reference wiring, genes placed by orthology)]
  Key: -> activation, -| inhibition, => induced expression, =| repressed expression, --- binding, -+- dissociation, ..> indirect effect, -/- lost interaction, ... state change.
  DYE49_07095 [cheA]/DYE49_07295 [cheA] -> DYE49_07080 [cheY]; DYE49_07285 [cheB] (phosphorylation)
  DYE49_07285 [cheB] -> DYE49_05210 [mcp] group (DYE49_05210 [mcp], DYE49_07310 [mcp], DYE49_07320 [mcp], DYE49_08725 [mcp], DYE49_08730 [mcp], DYE49_09885 [mcp], DYE49_10415 [mcp], DYE49_10505 [mcp], DYE49_10730 [mcp], DYE49_11585 [mcp], DYE49_12130 [mcp]) (demethylation, inhibition)
  DYE49_05210 [mcp] group -> the complex of DYE49_07090 [cheW]/DYE49_07275 [cheW]/DYE49_07685 [cheW] + DYE49_07095 [cheA]/DYE49_07295 [cheA]
  DYE49_07080 [cheY] ..> the complex of fliN + DYE49_05020 [fliM] + DYE49_07555 [fliG]/DYE49_08965 [fliG]
  the complex of fliN + DYE49_05020 [fliM] + DYE49_07555 [fliG]/DYE49_08965 [fliG] ..> the complex of DYE49_05005 [motA] + motB
  DYE49_07290 [cheR] -> DYE49_05210 [mcp] group (methylation, inhibition)
  DYE49_07085 [cheX] -| DYE49_07080 [cheY] (dephosphorylation)
  fliN -| DYE49_07080 [cheY] (dephosphorylation)
  D-Ribose -> DYE49_06030 [rbsB]

[Genes]
  DYE49_05210: methyl-accepting chemotaxis protein [K03406]
  DYE49_07310: methyl-accepting chemotaxis protein [K03406]
  DYE49_07320: methyl-accepting chemotaxis protein [K03406]
  DYE49_08725: HAMP domain-containing protein [K03406]
  DYE49_08730: methyl-accepting chemotaxis protein [K03406]
  DYE49_09885: methyl-accepting chemotaxis protein [K03406]
  DYE49_10415: methyl-accepting chemotaxis protein [K03406]
  DYE49_10505: methyl-accepting chemotaxis protein [K03406]
  DYE49_10730: methyl-accepting chemotaxis protein [K03406]
  DYE49_11585: HAMP domain-containing protein [K03406]
  DYE49_12130: methyl-accepting chemotaxis protein [K03406]
  DYE49_06030: sugar ABC transporter substrate-binding protein [K10439]
  DYE49_07095: chemotaxis protein CheA [K03407; EC 2.7.13.3]
  DYE49_07295: response regulator [K03407; EC 2.7.13.3]
  DYE49_07090: chemotaxis protein CheW [K03408]
  DYE49_07275: chemotaxis protein CheW [K03408]
  DYE49_07685: chemotaxis protein CheW [K03408]
  DYE49_07080: response regulator [K03413]
  DYE49_07085: chemotaxis protein CheX [K03409]
  DYE49_07285: chemotaxis-specific protein-glutamate methyltransferase CheB [K03412; EC 3.1.1.61, 3.5.1.44]
  DYE49_07290: methyltransferase domain-containing protein [K00575; EC 2.1.1.80]
  DYE49_07555: flagellar motor switch protein FliG [K02410]
  DYE49_08965: flagellar motor switch protein FliG [K02410]
  DYE49_05020: flagellar motor switch protein FliM [K02416]
  fliN (DYE49_05025): flagellar motor switch protein FliN [K02417]
  DYE49_05005: motility protein A [K02556]
  motB (DYE49_05010): flagellar motor protein MotB [K02557]
